L-threonine biosynthesis in Sneathiella litorea

Class: Amino-acid biosynthesis. Proteins placed by automatic annotation (unreviewed entries).

Sub-pathway: L-threonine from L-aspartate
Step 1 of 5: aspartate kinase (EC 2.7.2.4). Genes: GQE98_00055 (A0A6L8W217)
  L-aspartate + ATP = 4-phospho-L-aspartate + ADP [RHEA:23776]
Step 2 of 5: aspartate-semialdehyde dehydrogenase (EC 1.2.1.11). Genes: asd (GQE98_02300, A0A6L8W5E8)
  L-aspartate 4-semialdehyde + phosphate + NADP(+) = 4-phospho-L-aspartate + NADPH + H(+) [RHEA:24284]
Step 4 of 5: homoserine kinase (EC 2.7.1.39). Genes: thrB (GQE98_01095, A0A6L8W451)
  L-homoserine + ATP = O-phospho-L-homoserine + ADP + H(+) [RHEA:13985]
Step 5 of 5: threonine synthase (EC 4.2.3.1). Genes: GQE98_01135 (A0A6L8W2Q4)
  O-phospho-L-homoserine + H2O = L-threonine + phosphate [RHEA:10840]

Not placed at a step:
Other members. Genes: GQE98_10190 (A0A6L8W9E9)
